Lipoprotein biosynthesis (signal peptide cleavage) in Litoreibacter ponti

Class: Protein modification. Proteins placed by automatic annotation (unreviewed entries).

Other members. Genes: lspA (C8N43_2328, A0A2T6BNT8)
